MapMan bin: Chromatin organisation > post-translational histone modification > PRC1 bifunctional histone ubiquitination and methylation reader complex > core components > modification writer component BMI1
Species: Triticum dicoccoides
Database: MapMan bin assignment (PLAZA 5.0)
Identifier: 12.3.6.1.1
Parent bin: Chromatin organisation > post-translational histone modification > PRC1 bifunctional histone ubiquitination and methylation reader complex > core components

Genes assigned to this bin (8):
TRIDC5AG009030, TRIDC5AG055360, TRIDC5AG055820, TRIDC5AG063560, TRIDC5BG010700, TRIDC5BG059380, TRIDC5BG059810, TRIDC5BG068120
